# Glycerophospholipid metabolism - Linepithema humile (Argentine ant)
KEGG pathway lhu00564
Organism: Linepithema humile (Argentine ant) (Eukaryotes > Animals > Insects > Hymenoptera)
Derived from the reference map by orthology, which does not show that the pathway is active here.
Class: Metabolism > Lipid metabolism

Phosphatidylcholine (PC) biosynthesis, choline => PC (module M00090, complete in this genome)
1) Choline => Choline phosphate. ATP + Choline <=> ADP + Choline phosphate (R01021, EC 2.7.1.32). Catalysed by choline/ethanolamine kinase: 105678501.
2) Choline phosphate => CDP-choline. CTP + Choline phosphate <=> Diphosphate + CDP-choline (R01890, EC 2.7.7.15). Catalysed by choline-phosphate cytidylyltransferase: 105678715.
3) CDP-choline => Phosphatidylcholine. CDP-choline + 1,2-Diacyl-sn-glycerol <=> CMP + Phosphatidylcholine (R01321, EC 2.7.8.2). Catalysed by choline/ethanolamine phosphotransferase: bbc (105672484).

Phosphatidylethanolamine (PE) biosynthesis, ethanolamine => PE (module M00092, complete in this genome)
1) Ethanolamine => Ethanolamine phosphate. ATP + Ethanolamine <=> ADP + Ethanolamine phosphate (R01468, EC 2.7.1.82). Catalysed by ethanolamine kinase: eas (105673488); choline/ethanolamine kinase: 105678501.
2) Ethanolamine phosphate => CDP-ethanolamine. CTP + Ethanolamine phosphate <=> Diphosphate + CDP-ethanolamine (R02038, EC 2.7.7.14). Catalysed by ethanolamine-phosphate cytidylyltransferase: Pect (105670351).
3) CDP-ethanolamine => Phosphatidylethanolamine. CDP-ethanolamine + 1,2-Diacyl-sn-glycerol <=> CMP + Phosphatidylethanolamine (R02057, EC 2.7.8.1). Catalysed by ethanolaminephosphotransferase: 105667563; choline/ethanolamine phosphotransferase: bbc.

Phosphatidylethanolamine (PE) biosynthesis, PA => PS => PE (module M00093, partly present)
1) Phosphatidate => CDP-diacylglycerol. CTP + Phosphatidate <=> Diphosphate + CDP-diacylglycerol (R01799, EC 2.7.7.41). Catalysed by phosphatidate cytidylyltransferase: Cds (105668827).
2) CDP-diacylglycerol => Phosphatidylserine. Reaction R01800. No gene is listed for this step.
3) Phosphatidylserine => Phosphatidylethanolamine. Phosphatidylserine <=> Phosphatidylethanolamine + CO2 (R02055, EC 4.1.1.65). Catalysed by phosphatidylserine decarboxylase: Pisd (105667645).

Further reactions
Choline => Acetylcholine. Acetyl-CoA + Choline <=> CoA + Acetylcholine (R01023, EC 2.3.1.6). Catalysed by choline O-acetyltransferase: ChAT (105672719).
Acetylcholine => Choline. Acetylcholine + H2O <=> Choline + Acetate (R01026, EC 3.1.1.7). Catalysed by acetylcholinesterase: 105676546, 105676776.
Phosphatidylcholine => Phosphatidate. Phosphatidylcholine + H2O <=> Phosphatidate + Choline (R01310, EC 3.1.4.4). Catalysed by phospholipase D1/2: Pld (105672039); phospholipase D3/4: 105673083.
Phosphatidate => 1,2-Diacyl-sn-glycerol. Phosphatidate + H2O <=> 1,2-Diacyl-sn-glycerol + Orthophosphate (R02239, EC 3.1.3.4). Catalysed by phospholipid phosphatase: wun (105671406), 105673721; phosphatidate phosphatase LPIN: Lpin (105669549); diacylglycerol diphosphate phosphatase / phosphatidate phosphatase: 105672521.
1,2-Diacyl-sn-glycerol => Phosphatidate. ATP + 1,2-Diacyl-sn-glycerol <=> ADP + Phosphatidate (R02240, EC 2.7.1.107). Catalysed by diacylglycerol kinase (ATP): rdgA (105670288), Dgk (105671005), 105672053, Dgkepsilon (105677126), 105679981.
Phosphatidylcholine => 1-Acyl-sn-glycero-3-phosphocholine. Phosphatidylcholine + H2O <=> 1-Acyl-sn-glycero-3-phosphocholine + Fatty acid (R01315, EC 3.1.1.4). Catalysed by secretory phospholipase A2: 105669288, 105669710, 105669832, 105672262, GXIVsPLA2 (105676974), Pla2 (105678177), 136998440, 136998461, 136998495; phospholipase B1, membrane-associated: 105670414.
1-Acyl-sn-glycero-3-phosphocholine => Phosphatidylcholine. Acyl-CoA + 1-Acyl-sn-glycero-3-phosphocholine <=> CoA + Phosphatidylcholine (R01318, EC 2.3.1.23). Catalysed by lysophosphatidylcholine acyltransferase / lyso-PAF acetyltransferase: LPCAT (105679165); lysophospholipid acyltransferase 5: nes (105676343).
1-Acyl-sn-glycero-3-phosphocholine => sn-Glycero-3-phosphocholine. 1-Acyl-sn-glycero-3-phosphocholine + H2O <=> sn-Glycero-3-phosphocholine + Fatty acid (R02746, EC 3.1.1.5). Catalysed by lysophospholipase III: 105676194; phospholipase B1, membrane-associated: 105670414; lysophospholipid hydrolase: sws (105673291).
sn-Glycero-3-phosphocholine => sn-Glycerol 3-phosphate + Choline. sn-Glycero-3-phosphocholine + H2O <=> Choline + sn-Glycerol 3-phosphate (R01030, EC 3.1.4.2). Catalysed by glycerophosphocholine phosphodiesterase GPCPD1: 105674904.
sn-Glycerol 3-phosphate <=> Glycerone phosphate. sn-Glycerol 3-phosphate + NAD+ <=> Glycerone phosphate + NADH + H+ (R00842, EC 1.1.1.8). Catalysed by glycerol-3-phosphate dehydrogenase (NAD+): Gpdh1 (105667992), 105667993.
Glycerone phosphate => Acylglycerone phosphate. Acyl-CoA + Glycerone phosphate <=> CoA + Acylglycerone phosphate (R01013, EC 2.3.1.42). Catalysed by glyceronephosphate O-acyltransferase: Dhap-at (105675563).
1-Acyl-sn-glycerol 3-phosphate => Phosphatidate. Phosphatidate + CoA <=> 1-Acyl-sn-glycerol 3-phosphate + Acyl-CoA (R02241, EC 2.3.1.51). Catalysed by lysophosphatidate acyltransferase: Agpat1 (105675759); lysocardiolipin and lysophospholipid acyltransferase: 105673608; lysophospholipid acyltransferase 1/2: oys (105674279); lysophosphatidic acid acyltransferase / lysophosphatidylinositol acyltransferase: 105673128.
sn-Glycerol 3-phosphate <=> Glycerone phosphate. sn-Glycerol 3-phosphate + FAD <=> Glycerone phosphate + FADH2 (R00848, EC 1.1.5.3). Catalysed by glycerol-3-phosphate dehydrogenase: Gpo1 (105673679).
sn-Glycerol 3-phosphate => 1-Acyl-sn-glycerol 3-phosphate. sn-Glycerol 3-phosphate + Acyl-CoA <=> 1-Acyl-sn-glycerol 3-phosphate + CoA (R00851, EC 2.3.1.15). Catalysed by glycerol-3-phosphate O-acyltransferase 1/2: mino (105671128); glycerol-3-phosphate O-acyltransferase 3/4: Gpat4 (105676616).
Phosphatidylcholine => Phosphatidylserine. Phosphatidylcholine + L-Serine <=> Phosphatidylserine + Choline (R07377). Catalysed by phosphatidylserine synthase 1: l(3)77CDf (105673756).
2-Acyl-sn-glycero-3-phosphocholine => sn-Glycero-3-phosphocholine. 2-Acyl-sn-glycero-3-phosphocholine + H2O <=> sn-Glycero-3-phosphocholine + Fatty acid (R02747, EC 3.1.1.5). Catalysed by lysophospholipase II: Apt1 (105675784); phospholipase B1, membrane-associated: 105670414; lysophospholipid hydrolase: sws.
Phosphatidylethanolamine => Phosphatidate. Phosphatidylethanolamine + H2O <=> Ethanolamine + Phosphatidate (R02051, EC 3.1.4.4). Catalysed by phospholipase D1/2: Pld; phospholipase D3/4: 105673083.
Phosphatidylethanolamine => Ethanolamine phosphate + 1,2-Diacyl-sn-glycerol. Phosphatidylethanolamine + H2O <=> 1,2-Diacyl-sn-glycerol + Ethanolamine phosphate (R02052, EC 3.1.4.62). Catalysed by sphingomyelin synthase / ceramide phosphoethanolamine synthase / phosphatidylethanolamine phospholipase C: 105675772; ceramide phosphoethanolamine synthase / phosphatidylethanolamine phospholipase C: SMSr (105679053).
Ethanolamine phosphate => Acetaldehyde. Ethanolamine phosphate + H2O <=> Acetaldehyde + Ammonia + Orthophosphate (R00748, EC 4.2.3.2). Catalysed by ethanolamine-phosphate phospho-lyase: 105671956.
Phosphatidylethanolamine => 1-Acyl-sn-glycero-3-phosphoethanolamine. Phosphatidylethanolamine + H2O <=> 1-Acyl-sn-glycero-3-phosphoethanolamine + Fatty acid (R02053, EC 3.1.1.4). Catalysed by secretory phospholipase A2: 105669288, 105669710, 105669832, 105672262, GXIVsPLA2, Pla2, 136998440, 136998461, 136998495; phospholipase B1, membrane-associated: 105670414.
1-Acyl-sn-glycero-3-phosphoethanolamine => sn-Glycero-3-phosphoethanolamine. 1-Acyl-sn-glycero-3-phosphoethanolamine + H2O <=> Fatty acid + sn-Glycero-3-phosphoethanolamine (R03416, EC 3.1.1.5). Catalysed by phospholipase B1, membrane-associated: 105670414; lysophospholipid hydrolase: sws.
sn-Glycero-3-phosphoethanolamine => Ethanolamine + sn-Glycerol 3-phosphate. sn-Glycero-3-phosphoethanolamine + H2O <=> Ethanolamine + sn-Glycerol 3-phosphate (R01470, EC 3.1.4.2). Catalysed by glycerophosphocholine phosphodiesterase GPCPD1: 105674904.
1-Acyl-sn-glycero-3-phosphoethanolamine => Phosphatidylethanolamine. Phosphatidylethanolamine + CoA <=> 1-Acyl-sn-glycero-3-phosphoethanolamine + Acyl-CoA (R04480, EC 2.3.1.23). Catalysed by lysophospholipid acyltransferase 5: nes; lysophospholipid acyltransferase 1/2: oys.
2-Acyl-sn-glycero-3-phosphoethanolamine => sn-Glycero-3-phosphoethanolamine. 2-Acyl-sn-glycero-3-phosphoethanolamine + H2O <=> Fatty acid + sn-Glycero-3-phosphoethanolamine (R03417, EC 3.1.1.5). Catalysed by lysophospholipase II: Apt1; phospholipase B1, membrane-associated: 105670414; lysophospholipid hydrolase: sws.
CDP-diacylglycerol => Phosphatidylglycerophosphate. CDP-diacylglycerol + sn-Glycerol 3-phosphate <=> CMP + Phosphatidylglycerophosphate (R01801, EC 2.7.8.5). Catalysed by CDP-diacylglycerol---glycerol-3-phosphate 3-phosphatidyltransferase: PGS1 (105667983).
CDP-diacylglycerol + Phosphatidylglycerol => Cardiolipin. Phosphatidylglycerol + CDP-diacylglycerol <=> Cardiolipin + CMP (R02030, EC 2.7.8.41). Catalysed by cardiolipin synthase (CMP-forming): CLS (105673173).
Monolysocardiolipin => Cardiolipin. Acyl-CoA + Monolysocardiolipin <=> CoA + Cardiolipin (R09037, EC 2.3.1.-). Catalysed by monolysocardiolipin acyltransferase: Taz (105675339); lysocardiolipin and lysophospholipid acyltransferase: 105673608.
CDP-diacylglycerol => 1-Phosphatidyl-D-myo-inositol. CDP-diacylglycerol + myo-Inositol <=> CMP + 1-Phosphatidyl-D-myo-inositol (R01802, EC 2.7.8.11). Catalysed by CDP-diacylglycerol--inositol 3-phosphatidyltransferase: Pis (105673542).
1-Acylglycerophosphoinositol => 1-Phosphatidyl-D-myo-inositol. Acyl-CoA + 1-Acylglycerophosphoinositol <=> CoA + 1-Phosphatidyl-D-myo-inositol (R09034, EC 2.3.1.-). Catalysed by lysocardiolipin and lysophospholipid acyltransferase: 105673608; lysophosphatidic acid acyltransferase / lysophosphatidylinositol acyltransferase: 105673128.
1-Acyl-sn-glycero-3-phosphoserine => Phosphatidylserine. Acyl-CoA + 1-Acyl-sn-glycero-3-phosphoserine <=> CoA + Phosphatidylserine (R09035, EC 2.3.1.-). Catalysed by lysophospholipid acyltransferase 5: nes; lysophospholipid acyltransferase 1/2: oys.
1-Acyl-sn-glycero-3-phosphoglycerol => Phosphatidylglycerol. Acyl-CoA + 1-Acyl-sn-glycero-3-phosphoglycerol <=> CoA + Phosphatidylglycerol (R09036, EC 2.3.1.-). Catalysed by lysophosphatidylcholine acyltransferase / lyso-PAF acetyltransferase: LPCAT; lysocardiolipin and lysophospholipid acyltransferase: 105673608; lysophosphatidylglycerol acyltransferase 1: 105671493.

Modules complete in this genome
Phosphatidylcholine (PC) biosynthesis, choline => PC (M00090)
Phosphatidylethanolamine (PE) biosynthesis, ethanolamine => PE (M00092)
